A KEGG organism pathway
Organism: Bradyrhizobium roseum (Prokaryotes > Bacteria > Alphaproteobacteria > Bradyrhizobium)
Derived from the reference map by orthology, which does not show that the pathway is active here.
Only part of this genome's gene assignments is listed here.

Genes
- dnaK (QUH67_00800): molecular chaperone DnaK [K04043]
- groL (QUH67_24040): chaperonin GroEL [K04077; EC 5.6.1.7]
- groL (QUH67_30255): chaperonin GroEL [K04077; EC 5.6.1.7]
- htpG (QUH67_31040): molecular chaperone HtpG [K04079]
- QUH67_31355: glutathione-specific gamma-glutamylcyclotransferase [K07232; EC 4.3.2.7]

The pathway described above: Integrated stress response (ISR) signaling pathway - Bradyrhizobium roseum
KEGG pathway bros04156
Class: Cellular Processes > Cell growth and death
